MapMan bin: Lipid metabolism > phytosterol biosynthesis > phytosterol homeostasis
Species: Populus trichocarpa
Database: MapMan bin assignment (PLAZA 5.0)
Identifier: 5.5.5
Parent bin: Lipid metabolism > phytosterol biosynthesis
Child terms with annotated genes: Lipid metabolism > phytosterol biosynthesis > phytosterol homeostasis > regulatory protein (HISE1) (1)

Lipid metabolism > phytosterol biosynthesis > phytosterol homeostasis > regulatory protein (HISE1) (1):
LOC7486672
